One subsystem of fwgem Scytosiphon promiscuus MALE, a genome-scale metabolic model of Scytosiphon promiscuus: 3 reactions and 5 genes.

reaction | equation | compartment | EC | gene rule | PMID
molybdate transport via ABC system | ATP [cytosol] + molybdate [extracellular] + H2O [cytosol] → ADP [cytosol] + phosphate [cytosol] + molybdate [cytosol] + H+ [cytosol] | several | - | S_promiscuus_M_contig26_7548_1 | -
Cnx1 (ambiguous) | molybdopterin adenine dinucleotide + molybdate + H+ → MoO2-molybdopterin cofactor + AMP + H2O | cytosol | - | (S_promiscuus_M_contig13_2239_1) or (S_promiscuus_M_contig35_10871_1) or (S_promiscuus_M_contig5_14937_1) or (S_promiscuus_M_contig35_10870_1) | -
ATP:molybdopterin adenylyltransferase | H+ + molybdopterin + ATP → molybdopterin adenine dinucleotide + diphosphate | cytosol | - | (S_promiscuus_M_contig13_2239_1) or (S_promiscuus_M_contig35_10871_1) or (S_promiscuus_M_contig5_14937_1) or (S_promiscuus_M_contig35_10870_1) | -

Genes: S_promiscuus_M_contig26_7548_1, S_promiscuus_M_contig13_2239_1, S_promiscuus_M_contig35_10871_1, S_promiscuus_M_contig5_14937_1, S_promiscuus_M_contig35_10870_1

Subsystem: molybdenum cofactor biosynthesis